RNA processing > pre-mRNA splicing > spliceosome assembly and disassembly > RNA helicase activities
Acer truncatum, MapMan bin assignment (PLAZA 5.0)

Identifier: 16.2.7.1
Parent bin: RNA processing > pre-mRNA splicing > spliceosome assembly and disassembly
Child terms with annotated genes: RNA processing > pre-mRNA splicing > spliceosome assembly and disassembly > RNA helicase activities > RNA helicase (Sub2) (1); RNA processing > pre-mRNA splicing > spliceosome assembly and disassembly > RNA helicase activities > RNA helicase (Prp5) (1); RNA processing > pre-mRNA splicing > spliceosome assembly and disassembly > RNA helicase activities > RNA helicase (Prp28) (1); RNA processing > pre-mRNA splicing > spliceosome assembly and disassembly > RNA helicase activities > RNA helicase (Brr2) (5); RNA processing > pre-mRNA splicing > spliceosome assembly and disassembly > RNA helicase activities > RNA helicase (Prp2) (4); RNA processing > pre-mRNA splicing > spliceosome assembly and disassembly > RNA helicase activities > RNA helicase (Prp22) (1)

RNA processing > pre-mRNA splicing > spliceosome assembly and disassembly > RNA helicase activities > RNA helicase (Sub2) (1):
- Atru.chr7.2410

RNA processing > pre-mRNA splicing > spliceosome assembly and disassembly > RNA helicase activities > RNA helicase (Prp5) (1):
- Atru.chr13.40

RNA processing > pre-mRNA splicing > spliceosome assembly and disassembly > RNA helicase activities > RNA helicase (Prp28) (1):
Atru.chr12.1454

RNA processing > pre-mRNA splicing > spliceosome assembly and disassembly > RNA helicase activities > RNA helicase (Brr2) (5):
Atru.chr1.24, Atru.chr1.25, Atru.chr13.29, Atru.chr13.30, Atru.chr9.419

RNA processing > pre-mRNA splicing > spliceosome assembly and disassembly > RNA helicase activities > RNA helicase (Prp2) (4):
Atru.chr3.559 Atru.chr11.2088 Atru.chr3.40 Atru.chr12.1785

RNA processing > pre-mRNA splicing > spliceosome assembly and disassembly > RNA helicase activities > RNA helicase (Prp22) (1):
Atru.chr11.1616
